MapMan bin: DNA damage response > nucleotide excision repair (NER) > multi-functional TFIIh complex > core module > subunit SSL2/XPB
Species: Spirodela polyrhiza
Database: MapMan bin assignment (PLAZA 5.0)
Identifier: 14.6.3.2.3
Parent bin: DNA damage response > nucleotide excision repair (NER) > multi-functional TFIIh complex > core module

Genes assigned to this bin (1):
- Spipo8G0071200
